# Cell division > DNA replication > initiation > MCM8-9 auxiliary complex > component MCM9

Organism: Arabidopsis thaliana
Source: MapMan bin assignment (MapMan store resource 532)

Genes assigned to this bin (1):
- MCM9 (minichromosome maintenance 9)

Identifier: 13.1.2.2.2
Parent bin: Cell division > DNA replication > initiation > MCM8-9 auxiliary complex
